Hexose metabolism in Xanthomonas campestris pv. campestris str. ATCC 33913

Class: Carbohydrate metabolism. Proteins placed by automatic annotation (unreviewed entries).

Member: aldose 1-epimerase (EC 5.1.3.3). Genes: galM (XCC1192, Q8PBD0)
  alpha-D-glucose = beta-D-glucose [RHEA:10264]
